Protein biosynthesis > ribosome biogenesis > large ribosomal subunit (LSU) > LSU proteome > component RPL21
Trifolium pratense, MapMan bin assignment (PLAZA 5.0)

Identifier: 17.1.2.1.21
Parent bin: Protein biosynthesis > ribosome biogenesis > large ribosomal subunit (LSU) > LSU proteome

Genes assigned to this bin (2):
- TPR.G36895
- TPR.G32277
